# OB08G13730 targets

Organism: Oryza brachyantha
Source: PlantRegMap
Method: promoter motif matches that lie in conserved elements or pass the FunTFBS conservation filter

Targets with a functional binding site (FunTFBS) (3):
OB10G15590, OB02G16370, OB10G24090

Targets with a motif in a conserved element (18):
EPlOBRG00000000063, EPlOBRG00000000610, EPlOBRG00000000656, EPlOBRG00000001992, EPlOBRG00000001993, OB01G34820, OB01G35720, OB02G17000, OB02G17010, OB02G20750, OB02G43870, OB03G18710, OB03G46600, OB04G19130, OB06G31590, OB09G25320, OB10G26370, OB11G27850
